Organism: Glycine max
Source: MapMan bin assignment (PLAZA 5.0)

Genes assigned to this bin (5):
LOC100779862, LOC732614, LOC100802316, LOC732613, LOC100785453

MapMan bin: Solute transport > channels > VIC superfamily > cation channel (DMI1)
Identifier: 24.3.2.5
Parent bin: Solute transport > channels > VIC superfamily
